One subsystem of EMBL GEMs Nisaea denitrificans DSM 18348, a genome-scale metabolic model of Nisaea denitrificans DSM 18348: 7 reactions and 13 genes.
The model file names no subsystems; reactions are grouped by the subsystem or pathway that their identifiers have in BiGG, VMH, KEGG or MetaCyc, so a group may be only a fragment of its pathway.

1. Alanine racemase, EC 5.1.1.1
   L-Alanine <=> D-Alanine  (cytosol)
   Genes: WP_028465589.1

2. D-Amino acid dehydrogenase, EC 1.4.99.1
   D-Alanine + Flavin adenine dinucleotide oxidized + H2O => Flavin adenine dinucleotide reduced + Ammonium + Pyruvate  (cytosol)
   Genes: WP_028466529.1

3. L-alanine transaminase, EC 2.6.1.2
   2-Oxoglutarate + L-Alanine <=> L-Glutamate + Pyruvate  (cytosol)
   Genes: WP_028464827.1

4. Aspartate transaminase, EC 2.6.1.1
   2-Oxoglutarate + L-Aspartate <=> L-Glutamate + Oxaloacetate  (cytosol)
   Genes: WP_028464828.1 or WP_028467606.1 or WP_028467751.1 or WP_051284736.1 or WP_051285322.1 or WP_084608226.1

5. E L-alanine-alpha-keto acid aminotransferase, EC 2.6.1.12
   L-Alanine + Oxaloacetate <=> L-Aspartate + Pyruvate  (cytosol)
   Genes: WP_028466090.1

6. Asparagine synthase (glutamine-hydrolysing), EC 6.3.5.4
   L-Aspartate + ATP + L-Glutamine + H2O => AMP + L-Asparagine + L-Glutamate + H+ + Diphosphate  (cytosol)
   Genes: WP_028464328.1 or WP_028466763.1

7. L-aspartate oxidase, EC 1.4.3.2
   L-Aspartate + H2O + O2 => Hydrogen peroxide + Ammonium + Oxaloacetate  (cytosol)
   Genes: WP_036553717.1

Subsystem: Alanine and Aspartate Metabolism